Tetrahydrofolate interconversion in Marinobacterium aestuarii

Class: One-carbon metabolism. Proteins placed by automatic annotation (unreviewed entries).

Member: glycine hydroxymethyltransferase (EC 2.1.2.1). Genes: glyA (A8C75_02050, A0A1A9EU04), glyA (A8C75_03070, A0A1A9EUI7), glyA (A8C75_14200, A0A1A9F171)
  (6R)-5,10-methylene-5,6,7,8-tetrahydrofolate + glycine + H2O = (6S)-5,6,7,8-tetrahydrofolate + L-serine [RHEA:15481]
Member: methylenetetrahydrofolate dehydrogenase (NADP(+)) (EC 1.5.1.5); methenyltetrahydrofolate cyclohydrolase (EC 3.5.4.9). Genes: folD (A8C75_05480, A0A1A9EW68)
  (6R)-5,10-methylene-5,6,7,8-tetrahydrofolate + NADP(+) = (6R)-5,10-methenyltetrahydrofolate + NADPH [RHEA:22812]
  (6R)-5,10-methenyltetrahydrofolate + H2O = (6R)-10-formyltetrahydrofolate + H(+) [RHEA:23700]
Member: methenyltetrahydrofolate cyclohydrolase (EC 3.5.4.9); methylenetetrahydrofolate dehydrogenase (NADP(+)) (EC 1.5.1.5). Genes: folD (A8C75_11355, A0A1A9EZF3)
  (6R)-5,10-methenyltetrahydrofolate + H2O = (6R)-10-formyltetrahydrofolate + H(+) [RHEA:23700]
  (6R)-5,10-methylene-5,6,7,8-tetrahydrofolate + NADP(+) = (6R)-5,10-methenyltetrahydrofolate + NADPH [RHEA:22812]
